Nucleotide Salvage Pathway in Erythrobacter nanhaisediminis CGMCC 1 7715
Subsystem of EMBL GEMs Erythrobacter nanhaisediminis CGMCC 1 7715, a genome-scale metabolic model of Erythrobacter nanhaisediminis CGMCC 1 7715. It holds 54 reactions and 35 genes.
The model file names no subsystems; reactions are grouped by the subsystem or pathway that their identifiers have in BiGG, VMH, KEGG or MetaCyc, so a group may be only a fragment of its pathway.

1. Adenylate kinase, EC 2.7.4.3
   AMP + ATP ⇌ 2 ADP  (cytosol)
   Genes: WP_090478762.1

2. Adentylate kinase (GTP), EC 2.7.4.4
   AMP + GTP ⇌ ADP + GDP  (cytosol)
   Genes: WP_090478762.1

3. Adenylate cyclase, EC 4.6.1.1
   ATP → CAMP + Diphosphate  (cytosol)

4. 3',5'-cyclic-nucleotide phosphodiesterase, EC 3.1.4.53
   CAMP + H2O → AMP + H+  (cytosol)
   Genes: WP_090478086.1 or WP_090479637.1

5. Adenosine kinase, EC 2.7.1.74
   Adenosine + ATP → ADP + AMP + H+  (cytosol)
   Genes: WP_090476978.1 or WP_090478762.1

6. AMP nucleosidase, EC 3.2.2.4
   AMP + H2O → Adenine + Alpha-D-Ribose 5-phosphate  (cytosol)
   Genes: WP_090479681.1

7. Adenine phosphoribosyltransferase, EC 2.4.2.8
   Adenine + 5-Phospho-alpha-D-ribose 1-diphosphate → AMP + Diphosphate  (cytosol)
   Genes: WP_090477220.1

8. ATP amine hydrolysis (spontaneous), EC 3.5.4.18
   ATP + H+ + H2O → ITP + Ammonium  (cytosol)
   Genes: none (spontaneous)

9. Adentylate kinase (ITP)
   AMP + ITP ⇌ ADP + IDP  (cytosol)
   Genes: WP_090478762.1

10. Nucleoside triphosphate pyrophosphorylase (itp), EC 3.6.1.8
   H2O + ITP → H+ + IMP + Diphosphate  (cytosol)
   Genes: WP_090483048.1

11. Cytidine deaminase, EC 3.5.4.5
   Cytidine + H+ + H2O → Ammonium + Uridine  (cytosol)
   Genes: WP_090476439.1

12. Cytidylate kinase (CMP), EC 2.7.4.25
   ATP + CMP ⇌ ADP + CDP  (cytosol)
   Genes: WP_090479748.1 or WP_090481386.1

13. Nucleoside-diphosphate kinase (ATP:CDP), EC 2.7.4.6
   ATP + CDP ⇌ ADP + CTP  (cytosol)
   Genes: WP_090481078.1

14. Nucleoside triphosphate pyrophosphorylase (ctp), EC 3.6.1.8
   CTP + H2O → CMP + H+ + Diphosphate  (cytosol)
   Genes: WP_090477900.1 or WP_090478898.1 or WP_090479160.1

15. Ribonucleoside-diphosphate reductase (CDP), EC 1.17.4.1
   CDP + Reduced thioredoxin → DCDP + H2O + Oxidized thioredoxin  (cytosol)
   Genes: WP_090478853.1

16. Cytidylate kinase (dCMP), EC 2.7.4.25
   ATP + DCMP ⇌ ADP + DCDP  (cytosol)
   Genes: WP_090479748.1 or WP_090481386.1

17. Nucleoside-diphosphate kinase (ATP:dCDP), EC 2.7.4.6
   ATP + DCDP ⇌ ADP + DCTP  (cytosol)
   Genes: WP_090481078.1

18. DCTP deaminase, EC 3.5.4.13
   DCTP + H+ + H2O → DUTP + Ammonium  (cytosol)
   Genes: WP_090476695.1

19. DUTP diphosphatase, EC 3.6.1.23
   DUTP + H2O → DUMP + H+ + Diphosphate  (cytosol)
   Genes: WP_090478286.1

20. Thymidylate synthase, EC 2.1.1.45
   DUMP + 5,10-Methylenetetrahydrofolate → 7,8-Dihydrofolate + DTMP  (cytosol)
   Genes: WP_090480008.1

21. DTMP kinase, EC 2.7.4.9
   ATP + DTMP ⇌ ADP + DTDP  (cytosol)
   Genes: WP_090483102.1

22. Nucleoside-diphosphate kinase (ATP:dTDP), EC 2.7.4.6
   ATP + DTDP ⇌ ADP + DTTP  (cytosol)
   Genes: WP_090481078.1

23. Nucleoside triphosphate pyrophosphorylase (dttp), EC 3.6.1.19
   DTTP + H2O → DTMP + H+ + Diphosphate  (cytosol)
   Genes: WP_090479160.1

24. Uridylate kinase (dUMP), EC 2.7.4.9
   ATP + DUMP ⇌ ADP + DUDP  (cytosol)
   Genes: WP_090479748.1 or WP_090481386.1

25. Nucleoside-diphosphate kinase (ATP:dUDP), EC 2.7.4.6
   ATP + DUDP ⇌ ADP + DUTP  (cytosol)
   Genes: WP_090481078.1

26. Nucleoside triphosphate pyrophosphorylase (dctp), EC 3.6.1.65
   DCTP + H2O → DCMP + H+ + Diphosphate  (cytosol)
   Genes: WP_090477900.1 or WP_090478898.1 or WP_090479160.1

27. Deoxycytidine deaminase, EC 3.5.4.5
   Deoxycytidine + H+ + H2O → Deoxyuridine + Ammonium  (cytosol)
   Genes: WP_090476439.1

28. Deoxyuridine kinase (ATP:Deoxyuridine), EC 2.7.1.21
   ATP + Deoxyuridine → ADP + DUMP + H+  (cytosol)
   Genes: WP_090481881.1

29. Diguanylate cyclase
   2 GTP → 2 Diphosphate + Cyclic diguanosine monophosphate  (cytosol)
   Genes: WP_090477490.1 or WP_090478702.1 or WP_090479164.1 or WP_090481175.1 or WP_090481186.1 or WP_090481197.1 or WP_090481902.1 or WP_090482564.1 or WP_090482776.1 or WP_090483155.1

30. GTP amine hydrolysis (spontaneous)
   GTP + H+ + H2O → Ammonium + XTP  (cytosol)
   Genes: none (spontaneous)

31. Nucleoside triphosphate pyrophosphorylase (xtp), EC 3.6.1.66
   H2O + XTP → H+ + Diphosphate + Xanthosine 5'-phosphate  (cytosol)
   Genes: WP_090483048.1

32. Hypoxanthine dehydrogenase, EC 1.17.1.4
   H2O + Hypoxanthine + NAD+ → H+ + NADH + Xanthine  (cytosol)
   Genes: WP_090476340.1 or WP_090476346.1

33. Xanthine dehydrogenase, EC 1.17.1.4
   H2O + NAD+ + Xanthine → H+ + NADH + Urate  (cytosol)
   Genes: WP_090476340.1 or WP_090476346.1

34. Linear diguanylate phosphodiesterase
   H2O + 5-Phosphoguanylyl(3->5)guanosine → 2 GMP + H+  (cytosol)

35. Guanylate kinase (GMP:ATP), EC 2.7.4.8
   ATP + GMP ⇌ ADP + GDP  (cytosol)
   Genes: WP_090477676.1

36. Nucleoside-diphosphate kinase (ATP:GDP), EC 2.7.4.6
   ATP + GDP ⇌ ADP + GTP  (cytosol)
   Genes: WP_090481078.1

37. Nucleoside-diphosphate kinase (ATP:UDP), EC 2.7.4.6
   ATP + UDP ⇌ ADP + UTP  (cytosol)
   Genes: WP_090481078.1

38. Nucleoside triphosphate pyrophosphorylase (utp), EC 3.6.1.8
   H2O + UTP → H+ + Diphosphate + UMP  (cytosol)
   Genes: WP_090479160.1

39. UMP kinase, EC 2.7.4.4
   ATP + UMP ⇌ ADP + UDP  (cytosol)
   Genes: WP_090479748.1 or WP_090481386.1

40. Nicotinate-nucleotide adenylyltransferase, EC 2.7.7.18
   ATP + H+ + Nicotinate D-ribonucleotide ⇌ Deamino-NAD+ + Diphosphate  (cytosol)
   Genes: WP_090477128.1

41. Nucleoside triphosphate pyrophosphorylase (gtp), EC 3.6.1.8
   GTP + H2O → GMP + H+ + Diphosphate  (cytosol)
   Genes: WP_090478898.1 or WP_090479160.1

42. Nucleoside triphosphate pyrophosphorylase (atp), EC 3.6.1.8
   ATP + H2O → AMP + H+ + Diphosphate  (cytosol)
   Genes: WP_090479160.1

43. Ribonucleoside-diphosphate reductase (ADP), EC 1.17.4.1
   ADP + Reduced thioredoxin → DADP + H2O + Oxidized thioredoxin  (cytosol)
   Genes: WP_090478853.1

44. Deoxyadenylate kinase, EC 2.7.4.3
   ATP + DAMP ⇌ ADP + DADP  (cytosol)
   Genes: WP_090478762.1

45. Nucleoside-diphosphate kinase (ATP:dADP), EC 2.7.4.6
   ATP + DADP ⇌ ADP + DATP  (cytosol)
   Genes: WP_090481078.1

46. Nucleoside triphosphate pyrophosphorylase (datp), EC 3.6.1.19
   DATP + H2O → DAMP + H+ + Diphosphate  (cytosol)
   Genes: WP_090479160.1

47. Ribonucleoside-diphosphate reductase (GDP), EC 1.17.4.1
   GDP + Reduced thioredoxin → DGDP + H2O + Oxidized thioredoxin  (cytosol)
   Genes: WP_090478853.1

48. Deoxyguanylate kinase (dGMP:ATP), EC 2.7.4.8
   ATP + DGMP ⇌ ADP + DGDP  (cytosol)
   Genes: WP_090477676.1

49. Nucleoside-diphosphate kinase (ATP:dGDP), EC 2.7.4.6
   ATP + DGDP ⇌ ADP + DGTP  (cytosol)
   Genes: WP_090481078.1

50. Nucleoside triphosphate pyrophosphorylase (dgtp), EC 3.6.1.19
   DGTP + H2O → DGMP + H+ + Diphosphate  (cytosol)
   Genes: WP_090478898.1 or WP_090479160.1

51. Nucleoside triphosphate tripolyhydrolase, EC 3.1.5.1
   DGTP + H2O → Deoxyguanosine + Inorganic triphosphate  (cytosol)
   Genes: WP_090482165.1

52. Ribonucleoside-diphosphate reductase (UDP), EC 1.17.4.1
   Reduced thioredoxin + UDP → DUDP + H2O + Oxidized thioredoxin  (cytosol)
   Genes: WP_090478853.1

53. Ribonucleoside-triphosphate reductase (ATP) (flavodoxin)
   ATP + Flavodoxin (reduced) - obsolete → DATP + H2O + Flavodoxin (oxidized) - obsolete  (cytosol)

54. Thymidine kinase (ATP:thymidine), EC 2.7.1.21
   ATP + Thymidine → ADP + DTMP + H+  (cytosol)
   Genes: WP_090481881.1

Genes: WP_090478762.1, WP_090476978.1, WP_090477220.1, WP_090479681.1, WP_090476439.1, WP_090479748.1, WP_090481386.1, WP_090476695.1, WP_090477676.1, WP_090477490.1, WP_090478702.1, WP_090479164.1, WP_090481175.1, WP_090481186.1, WP_090481197.1, WP_090481902.1, WP_090482564.1, WP_090482776.1, WP_090483155.1, WP_090483102.1, WP_090481881.1, WP_090478286.1, WP_090476340.1, WP_090476346.1, WP_090481078.1, WP_090477128.1, WP_090478898.1, WP_090479160.1, WP_090483048.1, WP_090477900.1, WP_090482165.1, WP_090478086.1, WP_090479637.1, WP_090478853.1, WP_090480008.1